EMBL GEMs Pleomorphomonas oryzae DSM 16300: Threonine and Lysine Metabolism
Organism: Pleomorphomonas oryzae DSM 16300
13 reactions and 20 genes.
The model file names no subsystems; reactions are grouped by the subsystem or pathway that their identifiers have in BiGG, VMH, KEGG or MetaCyc, so a group may be only a fragment of its pathway.

- L-Aspartate + ATP <-> 4-Phospho-L-aspartate + ADP in the cytosol. Aspartate kinase (EC 2.7.2.4), encoded by WP_026790554.1.
- L-Aspartate 4-semialdehyde + NADP+ + Phosphate <-> 4-Phospho-L-aspartate + H+ + NADPH in the cytosol. Aspartate-semialdehyde dehydrogenase (EC 1.2.1.11), encoded by WP_026790764.1.
- L-Allo-threonine + NADP+ <-> L-2-Amino-3-oxobutanoate + H+ + NADPH in the cytosol. L-allo-threonine dehydrogenase (EC 1.1.1.381), encoded by WP_026791095.1 or WP_026791664.1.
- L-Homoserine + NADP+ <-> L-Aspartate 4-semialdehyde + H+ + NADPH in the cytosol. Homoserine dehydrogenase (NADPH) (EC 1.1.1.3), encoded by WP_026791290.1.
- L-Aspartate 4-semialdehyde + Pyruvate -> 2,3-Dihydrodipicolinate + H+ + 2 H2O in the cytosol. Dihydrodipicolinate synthase, encoded by WP_026789659.1 or WP_026790476.1.
- 2,3-Dihydrodipicolinate + H+ + NADPH -> NADP+ + 2,3,4,5-Tetrahydrodipicolinate in the cytosol. Dihydrodipicolinate reductase (NADPH) (EC 1.3.1.26), encoded by WP_026789931.1 or WP_026790220.1.
- H2O + Succinyl-CoA + 2,3,4,5-Tetrahydrodipicolinate -> CoA + N-Succinyl-2-L-amino-6-oxoheptanedioate in the cytosol. Tetrahydrodipicolinate succinylase (EC 2.3.1.117), encoded by WP_026790022.1 or WP_084633379.1.
- 2-Oxoglutarate + N-Succinyl-LL-2,6-diaminoheptanedioate <-> L-Glutamate + N-Succinyl-2-L-amino-6-oxoheptanedioate in the cytosol. Succinyldiaminopimelate transaminase (EC 2.6.1.17), encoded by WP_026790516.1 or WP_026791439.1 or WP_026791567.1.
- ATP + L-Homoserine -> ADP + H+ + O-Phospho-L-homoserine in the cytosol. Homoserine kinase (EC 2.7.1.39), encoded by WP_026790935.1.
- H2O + O-Phospho-L-homoserine -> Phosphate + L-Threonine in the cytosol. Threonine synthase (EC 4.2.3.1), encoded by WP_026790915.1.
- H2O + N-Succinyl-LL-2,6-diaminoheptanedioate -> LL-2,6-Diaminoheptanedioate + Succinate in the cytosol. Succinyl-diaminopimelate desuccinylase (EC 3.5.1.18), encoded by WP_026790023.1 or WP_026790147.1.
- LL-2,6-Diaminoheptanedioate <-> Meso-2,6-Diaminoheptanedioate in the cytosol. Diaminopimelate epimerase (EC 5.1.1.7), encoded by WP_026791453.1.
- Meso-2,6-Diaminoheptanedioate + H+ -> CO2 + L-Lysine in the cytosol. Diaminopimelate decarboxylase (EC 4.1.1.20), encoded by WP_026790748.1.